A KEGG organism pathway
Organism: Massilia oculi (Prokaryotes > Bacteria > Betaproteobacteria > Massilia)
Genes are placed on KEGG's reference pathway by orthology. The organism may not use every step.

## Interactions and regulation (reference wiring, genes placed by orthology)
* DIR46_23800 [lasI] is linked to DIR46_23790 [lasR] via N-3-Oxo-dodecanoyl-L-homoserine lactone.
* DIR46_23790 [lasR] induces expression of DIR46_23800 [lasI], DIR46_10460 [trpE] and DIR46_10465 [trpG].
* DIR46_22885 [qseC] activates DIR46_22880 [qseB] and DIR46_06900 [kdpE] by phosphorylation.
* DIR46_22880 [qseB] induces expression of DIR46_22100 [flhD].

## Genes
* DIR46_20985: RNA chaperone Hfq [K03666]
* DIR46_23800: acyl-homoserine-lactone synthase [K13060; EC 2.3.1.184]
* DIR46_23790: hypothetical protein [K18304]
* DIR46_10460: anthranilate synthase component I [K01657; EC 4.1.3.27]
* DIR46_10465: anthranilate/aminodeoxychorismate synthase component II [K01658; EC 4.1.3.27]
* DIR46_20275: hypothetical protein [K18101; EC 2.4.1.-]
* DIR46_08115: 3-deoxy-7-phosphoheptulonate synthase [K01626; EC 2.5.1.54]
* DIR46_17555: 3-deoxy-7-phosphoheptulonate synthase [K01626; EC 2.5.1.54]
* DIR46_22885: two-component sensor histidine kinase [K07645; EC 2.7.13.3]
* DIR46_22880: DNA-binding response regulator [K07666]
* DIR46_22100: flagellar transcriptional regulator FlhD [K02403]
* DIR46_06900: two-component system response regulator KdpE [K07667]
* DIR46_09410: hypothetical protein [K20529]
* DIR46_04335: ABC transporter permease [K01999]
* DIR46_19970: branched chain amino acid ABC transporter substrate-binding protein [K01999]
* DIR46_12250: branched chain amino acid ABC transporter substrate-binding protein [K01999]
* DIR46_18860: branched-chain amino acid ABC transporter permease [K01997]
* DIR46_04350: branched-chain amino acid ABC transporter permease [K01997]
* DIR46_04355: branched-chain amino acid ABC transporter permease [K01998]
* DIR46_18865: ABC transporter ATP-binding protein [K01998]
* DIR46_18870: ABC transporter ATP-binding protein [K01995]
* DIR46_04340: ABC transporter ATP-binding protein [K01995]
* DIR46_18875: ABC transporter ATP-binding protein [K01996]
* DIR46_04345: ABC transporter ATP-binding protein [K01996]
* DIR46_25275: hypothetical protein [K01728; EC 4.2.2.2]
* DIR46_15235: long-chain fatty acid--CoA ligase [K01897; EC 6.2.1.3]
* DIR46_17880: long-chain fatty acid--CoA ligase [K01897; EC 6.2.1.3]
* DIR46_22860: hypothetical protein [K01897; EC 6.2.1.3]
* DIR46_17780: Crp/Fnr family transcriptional regulator [K10914]
* DIR46_14525: cyclic nucleotide-binding protein [K10914]
* ribA (DIR46_21685): GTP cyclohydrolase II [K01497; EC 3.5.4.25]
* ribD (DIR46_04955): bifunctional diaminohydroxyphosphoribosylaminopyrimidine deaminase/5-amino-6-(5-phosphoribosylamino)uracil reductase RibD [K11752; EC 3.5.4.26, 1.1.1.193]
* DIR46_04450: EamA-like transporter family protein [K09936]
* DIR46_19600: multidrug transporter [K18139]
* DIR46_21120: transporter [K18139]
* DIR46_14180: heme-binding protein [K02035]
* DIR46_08105: peptide ABC transporter permease [K02033]
* DIR46_08100: peptide ABC transporter permease [K02034]
* DIR46_08095: ABC transporter ATP-binding protein [K02031]
* DIR46_14950: membrane protein insertase YidC [K03217]
* DIR46_14550: peptidase S8 [K14645; EC 3.4.21.-]
* DIR46_12800: hypothetical protein [K14645; EC 3.4.21.-]
* DIR46_12345: preprotein translocase subunit SecE [K03073]
* DIR46_21515: preprotein translocase subunit SecG [K03075]
* DIR46_11810: preprotein translocase subunit SecY [K03076]
* DIR46_15310: preprotein translocase subunit YajC [K03210]
* DIR46_08885: preprotein translocase subunit SecA [K03070; EC 7.4.2.8]
* DIR46_09070: signal recognition particle-docking protein FtsY [K03110]
* DIR46_12695: protein-export chaperone SecB [K03071]
* DIR46_17020: signal recognition particle protein [K03106; EC 3.6.5.4]
* DIR46_02575: phospholipase C, phosphocholine-specific [K01114; EC 3.1.4.3]
* DIR46_00730: phospholipase C, phosphocholine-specific [K01114; EC 3.1.4.3]

Name of this pathway: Quorum sensing - Massilia oculi
KEGG pathway mtim02024
Class: Cellular Processes > Cellular community - prokaryotes
